A KEGG organism pathway
Organism: Mycteria americana (wood stork) (Eukaryotes > Animals > Birds > other Neoaves)
Projected from a reference pathway through KEGG orthologs, so not all of it need apply to this organism.
Only part of this genome's gene assignments is listed here.

[Interactions and regulation (reference wiring, genes placed by orthology)]
  NCBP1/142403044 [NCBP1] binds NCBP2/142415022 [NCBP2] and UPF1.
  NUDT21 binds CPSF6/CPSF7.
  The complex of FIP1L1/142414951 [FIP1L1] + CPSF3 + CPSF2 + CPSF4 binds the complex of WDR82 + PPP1CB/PPP1CA/PPP1CC + SSU72.
  SYMPK binds the complex of CSTF1 + CSTF2 + CSTF3.
  MSI1/MSI2/DAZAP1 binds PABPC1/PABPC1L/PABPC4.
  ETF1 binds the complex of UPF1 + UPF2 + UPF3B/UPF3A.
  The complex of UPF1 + UPF2 + UPF3B/UPF3A binds GSPT1.
  GSPT1 binds PABPC1/PABPC1L/PABPC4.
  SMG1 binds PPP2CB group (PPP2CB, PPP2CA, PPP2R1A, PPP2R2C, PPP2R2D, PPP2R2B, PPP2R2A, PPP2R3C, PPP2R3A, PPP2R3B, PPP2R5A, PPP2R5D, PPP2R5C, PPP2R5E) and SMG7.
  SMG1 activates UPF1 by phosphorylation and binding.
  SMG7 binds SMG5 and UPF1.
  SMG5 binds UPF1.
  PPP2CB group binds SMG5 and SMG6.
  SMG6 binds UPF1.

[Genes]
  RNMT (142406008): mRNA (guanine-N7-)-methyltransferase [K00565; EC 2.1.1.56]
  ETF1 (142413679): peptide chain release factor subunit 1 [K03265]
  GSPT1 (142415876): peptide chain release factor subunit 3 [K03267]
  PPP2R1A (142403375): serine/threonine-protein phosphatase 2A regulatory subunit A [K03456]
  PPP2R2C (142408934): serine/threonine-protein phosphatase 2A regulatory subunit B [K04354]
  PPP2R2D (142411057): serine/threonine-protein phosphatase 2A regulatory subunit B [K04354]
  PPP2R2B (142413639): serine/threonine-protein phosphatase 2A regulatory subunit B [K04354]
  PPP2R2A (142419996): serine/threonine-protein phosphatase 2A regulatory subunit B [K04354]
  PPP2CB (142409564): serine/threonine-protein phosphatase 2A catalytic subunit [K04382; EC 3.1.3.16]
  PPP2CA (142413840): serine/threonine-protein phosphatase 2A catalytic subunit [K04382; EC 3.1.3.16]
  SYMPK (142403808): symplekin [K06100]
  PPP1CB (142407129): serine/threonine-protein phosphatase PP1 catalytic subunit [K06269; EC 3.1.3.16]
  PPP1CA (142410047): serine/threonine-protein phosphatase PP1 catalytic subunit [K06269; EC 3.1.3.16]
  PPP1CC (142416397): serine/threonine-protein phosphatase PP1 catalytic subunit [K06269; EC 3.1.3.16]
  SMG1 (142416043): serine/threonine-protein kinase SMG1 [K08873; EC 2.7.11.1]
  SMG6 (142417522): protein SMG6 [K11124; EC 3.1.-.-]
  SMG5 (142420910): protein SMG5 [K11125]
  PPP2R3C (142410486): serine/threonine-protein phosphatase 2A regulatory subunit B'' [K11583]
  PPP2R3A (142412401): serine/threonine-protein phosphatase 2A regulatory subunit B'' [K11583]
  PPP2R3B (142419812): serine/threonine-protein phosphatase 2A regulatory subunit B'' [K11583]
  PPP2R5A (142407187): serine/threonine-protein phosphatase 2A regulatory subunit B' [K11584]
  PPP2R5D (142407322): serine/threonine-protein phosphatase 2A regulatory subunit B' [K11584]
  PPP2R5C (142410669): serine/threonine-protein phosphatase 2A regulatory subunit B' [K11584]
  PPP2R5E (142410728): serine/threonine-protein phosphatase 2A regulatory subunit B' [K11584]
  142403421: ATP-dependent RNA helicase UAP56/SUB2 [K12812; EC 5.6.2.7]
  142403264: apoptotic chromatin condensation inducer in the nucleus [K12875]
  RBM8A (142420804): RNA-binding protein 8A [K12876]
  MAGOH (142412893): protein mago nashi [K12877]
  ALYREF (142417942): THO complex subunit 4 [K12881]
  NCBP1 (142402713): nuclear cap-binding protein subunit 1 [K12882]
  142403044: nuclear cap-binding protein subunit 1 [K12882]
  NCBP2 (142412282): nuclear cap-binding protein subunit 2 [K12883]
  142415022: nuclear cap-binding protein subunit 2 [K12883]
  EIF4A3 (142407353): ATP-dependent RNA helicase [K13025; EC 5.6.2.7]
  FUS (142404203): RNA-binding protein FUS [K13098]
  PNN (142410506): pinin [K13114]
  PABPC1 (142406316): polyadenylate-binding protein [K13126]
  PABPC1L (142416848): polyadenylate-binding protein [K13126]
  PABPC4 (142419384): polyadenylate-binding protein [K13126]
  SRRM1 (142419255): serine/arginine repetitive matrix protein 1 [K13171]
  RNGTT (142408181): mRNA-capping enzyme [K13917; EC 2.7.7.50, 3.6.1.74]
  NXT2 (142415109): NTF2-related export protein 1/2 [K14285]
  PYM1 (142421042): partner of Y14 and mago [K14294]
  CASC3 (142419896): protein CASC3 [K14323]
  SAP18 (142404299): histone deacetylase complex subunit SAP18 [K14324]
  RNPS1 (142415950): RNA-binding protein with serine-rich domain 1 [K14325]
  UPF1 (142420308): regulator of nonsense transcripts 1 [K14326; EC 5.6.2.5, 5.6.2.3]
  UPF2 (142419668): regulator of nonsense transcripts 2 [K14327]
  UPF3B (142415084): regulator of nonsense transcripts 3 [K14328]
  UPF3A (142420898): regulator of nonsense transcripts 3 [K14328]
  PAPOLG (142407447): poly(A) polymerase [K14376; EC 2.7.7.19]
  PAPOLA (142410642): poly(A) polymerase [K14376; EC 2.7.7.19]
  PABPN1L (142413671): polyadenylate-binding protein 2 [K14396]
  NUDT21 (142413865): cleavage and polyadenylation specificity factor subunit 5 [K14397]
  CPSF6 (142406462): cleavage and polyadenylation specificity factor subunit 6/7 [K14398]
  CPSF7 (142410002): cleavage and polyadenylation specificity factor subunit 6/7 [K14398]
  PCF11 (142404398): pre-mRNA cleavage complex 2 protein Pcf11 [K14400]
  CPSF2 (142410613): cleavage and polyadenylation specificity factor subunit 2 [K14402]
  CPSF3 (142408048): cleavage and polyadenylation specificity factor subunit 3 [K14403; EC 3.1.27.-]
  CPSF4 (142416171): cleavage and polyadenylation specificity factor subunit 4 [K14404]
  FIP1L1 (142409058): pre-mRNA 3'-end-processing factor FIP1 [K14405]
  142414951: pre-mRNA 3'-end-processing factor FIP1 [K14405]
  CSTF1 (142417168): cleavage stimulation factor subunit 1 [K14406]
  CSTF2 (142415267): cleavage stimulation factor subunit 2 [K14407]
  CSTF3 (142410123): cleavage stimulation factor subunit 3 [K14408]
  SMG7 (142412489): protein SMG7 [K14409]
  MSI1 (142416547): RNA-binding protein Musashi [K14411]
  MSI2 (142417541): RNA-binding protein Musashi [K14411]
  DAZAP1 (142420479): RNA-binding protein Musashi [K14411]
  HBS1L (142408370): elongation factor 1 alpha-like protein [K14416]
  142408371: elongation factor 1 alpha-like protein [K14416]
  WDR82 (142415485): COMPASS component SWD2 [K14962]
  SSU72 (142418704): RNA polymerase II subunit A C-terminal domain phosphatase SSU72 [K15544; EC 3.1.3.16]
  142418394: ATP-dependent RNA helicase DDX19/DBP5 [K18655; EC 5.6.2.7]
  GLE1 (142418191): nucleoporin GLE1 [K18723]
  TARDBP (142418428): TAR DNA-binding protein 43 [K23600]

Name of this pathway: mRNA surveillance pathway - Mycteria americana (wood stork)
KEGG pathway mame03015
Class: Genetic Information Processing > Translation
